Transport in unclassified Clostridiales 5 (metagenomic species pangenome msp_1302)
Subsystem of Gut microbiome atlas model msp_1302, a genome-scale metabolic model of unclassified Clostridiales 5 (metagenomic species pangenome msp_1302). It holds 151 reactions.
The model file names no subsystems; reactions are grouped by the subsystem or pathway that their identifiers have in BiGG, VMH, KEGG or MetaCyc, so a group may be only a fragment of its pathway.

1. t_Cl
   Cl- [boundary] <-> Cl- [cytosol]

2. t_Sulfate
   Sulfate [boundary] <-> Sulfate [cytosol]

3. t_Cu2+
   Cu2+ [boundary] <-> Cu2+ [cytosol]

4. t_Mg
   Mg [boundary] <-> Mg [cytosol]

5. t_Ca2+
   Ca2+ [boundary] <-> Ca2+ [cytosol]

6. t_NH3
   NH3 [boundary] <-> NH3 [cytosol]

7. t_H2O
   H2O [boundary] <-> H2O [cytosol]

8. t_Biomass
   Biomass [boundary] <-> Biomass [cytosol]

9. t_Butyrate
   Butyrate [boundary] <-> Butyrate [cytosol]

10. t_D-Lactate
   D-Lactate [boundary] <-> D-Lactate [cytosol]

11. t_Ethanol
   Ethanol [boundary] <-> Ethanol [cytosol]

12. t_Formate
   Formate [boundary] <-> Formate [cytosol]

13. t_H2
   H2 [boundary] <-> H2 [cytosol]

14. t_L-Lactate
   L-Lactate [boundary] <-> L-Lactate [cytosol]

15. t_Nitrite
   Nitrite [boundary] <-> Nitrite [cytosol]

16. t_Phosphate
   Phosphate [boundary] <-> Phosphate [cytosol]

17. t_Propionate
   Propionate [boundary] <-> Propionate [cytosol]

18. t_O2
   O2 [boundary] <-> O2 [cytosol]

19. t_D-Glucose
   D-Glucose [boundary] <-> D-Glucose [cytosol]

20. t_CO2
   CO2 [boundary] <-> CO2 [cytosol]

21. t_Acetate
   Acetate [boundary] <-> Acetate [cytosol]

22. t_Succinate
   Succinate [boundary] <-> Succinate [cytosol]

23. t_H2S
   H2S [boundary] <-> H2S [cytosol]

24. t_Fe2
   Fe2+ [boundary] <-> Fe2+ [cytosol]

25. t_fe3
   fe3 [boundary] <-> fe3 [cytosol]

26. t_Acetaldehyde
   Acetaldehyde [boundary] <-> Acetaldehyde [cytosol]

27. t_Adenosine
   Adenosine [boundary] <-> Adenosine [cytosol]

28. t_AMP
   AMP [boundary] <-> AMP [cytosol]

29. t_Amylotriose
   Amylotriose [boundary] <-> Amylotriose [cytosol]

30. t_BIOT
   BIOT [boundary] <-> BIOT [cytosol]

31. t_Cytidine
   Cytidine [boundary] <-> Cytidine [cytosol]

32. t_Cytosine
   Cytosine [boundary] <-> Cytosine [cytosol]

33. t_DAlanine
   D-Alanine [boundary] <-> D-Alanine [cytosol]

34. t_Deoxyadenosine
   Deoxyadenosine [boundary] <-> Deoxyadenosine [cytosol]

35. t_Deoxycytidine
   Deoxycytidine [boundary] <-> Deoxycytidine [cytosol]

36. t_Deoxyguanosine
   Deoxyguanosine [boundary] <-> Deoxyguanosine [cytosol]

37. t_Deoxyinosine
   Deoxyinosine [boundary] <-> Deoxyinosine [cytosol]

38. t_Deoxyuridine
   Deoxyuridine [boundary] <-> Deoxyuridine [cytosol]

39. t_DRibose
   D-Ribose [boundary] <-> D-Ribose [cytosol]

40. t_DSerine
   D-Serine [boundary] <-> D-Serine [cytosol]

41. t_GLUM
   GLUM [boundary] <-> GLUM [cytosol]

42. t_Glycerol
   Glycerol [boundary] <-> Glycerol [cytosol]

43. t_GSH
   GSH [boundary] <-> GSH [cytosol]

44. t_Guanine
   Guanine [boundary] <-> Guanine [cytosol]

45. t_H2S2O3
   H2S2O3 [boundary] <-> H2S2O3 [cytosol]

46. t_Heme
   Heme [boundary] <-> Heme [cytosol]

47. t_Homocysteine
   Homocysteine [boundary] <-> Homocysteine [cytosol]

48. t_HYXN
   HYXN [boundary] <-> HYXN [cytosol]

49. t_Inosine
   Inosine [boundary] <-> Inosine [cytosol]

50. t_LACT
   LACT [boundary] <-> LACT [cytosol]

51. t_LAlanine
   L-Alanine [boundary] <-> L-Alanine [cytosol]

52. t_LArabinose
   L-Arabinose [boundary] <-> L-Arabinose [cytosol]

53. t_LArginine
   L-Arginine [boundary] <-> L-Arginine [cytosol]

54. t_LAsparagine
   L-Asparagine [boundary] <-> L-Asparagine [cytosol]

55. t_LAspartate
   L-Aspartate [boundary] <-> L-Aspartate [cytosol]

56. t_LCysteine
   L-Cysteine [boundary] <-> L-Cysteine [cytosol]

57. t_LGlutamate
   L-Glutamate [boundary] <-> L-Glutamate [cytosol]

58. t_LGlutamine
   L-Glutamine [boundary] <-> L-Glutamine [cytosol]

59. t_LHistidine
   L-Histidine [boundary] <-> L-Histidine [cytosol]

60. t_LInositol
   L-Inositol [boundary] <-> L-Inositol [cytosol]

61. t_LIsoleucine
   L-Isoleucine [boundary] <-> L-Isoleucine [cytosol]

62. t_LLeucine
   L-Leucine [boundary] <-> L-Leucine [cytosol]

63. t_LLysine
   L-Lysine [boundary] <-> L-Lysine [cytosol]

64. t_LMethionine
   L-Methionine [boundary] <-> L-Methionine [cytosol]

65. t_LPhenylalanine
   L-Phenylalanine [boundary] <-> L-Phenylalanine [cytosol]

66. t_LThreonine
   L-Threonine [boundary] <-> L-Threonine [cytosol]

67. t_LTryptophan
   L-Tryptophan [boundary] <-> L-Tryptophan [cytosol]

68. t_LTyrosine
   L-Tyrosine [boundary] <-> L-Tyrosine [cytosol]

69. t_LValine
   L-Valine [boundary] <-> L-Valine [cytosol]

70. t_Maltose
   Maltose [boundary] <-> Maltose [cytosol]

71. t_Niacin
   Niacin [boundary] <-> Niacin [cytosol]

72. t_Ornithine
   Ornithine [boundary] <-> Ornithine [cytosol]

73. t_PPi
   PPi [boundary] <-> PPi [cytosol]

74. t_Pyridoxol
   Pyridoxol [boundary] <-> Pyridoxol [cytosol]

75. t_XAN
   XAN [boundary] <-> XAN [cytosol]

76. t_5Deoxyadenosine
   5'-Deoxyadenosine [boundary] <-> 5'-Deoxyadenosine [cytosol]

77. t_Acetoacetate
   Acetoacetate [boundary] <-> Acetoacetate [cytosol]

78. t_Carnosine
   Carnosine [boundary] <-> Carnosine [cytosol]

79. t_Citrate
   Citrate [boundary] <-> Citrate [cytosol]

80. t_CysGly
   Cys-Gly [boundary] <-> Cys-Gly [cytosol]

81. t_Glycine
   Glycine [boundary] <-> Glycine [cytosol]

82. t_Glycolaldehyde
   Glycolaldehyde [boundary] <-> Glycolaldehyde [cytosol]

83. t_LProline
   L-Proline [boundary] <-> L-Proline [cytosol]

84. t_Maltohexaose
   Maltohexaose [boundary] <-> Maltohexaose [cytosol]

85. t_Methanol
   Methanol [boundary] <-> Methanol [cytosol]

86. t_NAcetylDglucosamine
   N-Acetyl-D-glucosamine [boundary] <-> N-Acetyl-D-glucosamine [cytosol]

87. t_PM
   PM [boundary] <-> PM [cytosol]

88. t_Putrescine
   Putrescine [boundary] <-> Putrescine [cytosol]

89. t_Pyridoxal
   Pyridoxal [boundary] <-> Pyridoxal [cytosol]

90. t_Riboflavin
   Riboflavin [boundary] <-> Riboflavin [cytosol]

91. t_Sorbitol
   Sorbitol [boundary] <-> Sorbitol [cytosol]

92. t_Spermidine
   Spermidine [boundary] <-> Spermidine [cytosol]

93. t_Sucrose
   Sucrose [boundary] <-> Sucrose [cytosol]

94. t_Taurine
   Taurine [boundary] <-> Taurine [cytosol]

95. t_Thiamin
   Thiamin [boundary] <-> Thiamin [cytosol]

96. t_Thymidine
   Thymidine [boundary] <-> Thymidine [cytosol]

97. t_Uracil
   Uracil [boundary] <-> Uracil [cytosol]

98. t_Uridine
   Uridine [boundary] <-> Uridine [cytosol]

99. t_Mn2+
   Mn2+ [boundary] <-> Mn2+ [cytosol]

100. t_Fumarate
   Fumarate [boundary] <-> Fumarate [cytosol]

101. t_Oxidized glutathione
   Oxidized glutathione [boundary] <-> Oxidized glutathione [cytosol]

102. t_Adenine
   Adenine [boundary] <-> Adenine [cytosol]

103. t_Nicotinamide
   Nicotinamide [boundary] <-> Nicotinamide [cytosol]

104. t_4-Hydroxybenzoate
   4-Hydroxybenzoate [boundary] <-> 4-Hydroxybenzoate [cytosol]

105. t_Co2+
   Co2+ [boundary] <-> Co2+ [cytosol]

106. t_D-Glutamate
   D-Glutamate [boundary] <-> D-Glutamate [cytosol]

107. t_Nitrate
   Nitrate [boundary] <-> Nitrate [cytosol]

108. t_Chorismate
   Chorismate [boundary] <-> Chorismate [cytosol]

109. t_Folate
   Folate [boundary] <-> Folate [cytosol]

110. t_Siroheme
   Siroheme [boundary] <-> Siroheme [cytosol]

111. t_Menaquinone 7
   Menaquinone 7 [boundary] <-> Menaquinone 7 [cytosol]

112. NADH dehydrogenase (menaquinone-7 & 4 protons) (rxn13727), EC 1.6.5.3
   NADH [cytosol] + 5 H+ [cytosol] + Menaquinone 7 [cytosol] -> NAD [cytosol] + mql7 [cytosol] + 4 H+ [extracellularC]

113. NADH dehydrogenase (Menaquinone 7 & 2 protons) (rxn12665)
   NADH [cytosol] + 3 H+ [cytosol] + Menaquinone 7 [cytosol] -> NAD [cytosol] + mql7 [cytosol] + 2 H+ [extracellularC]

114. t_2-Demethylmenaquinone 8
   2-Demethylmenaquinone 8 [boundary] <-> 2-Demethylmenaquinone 8 [cytosol]

115. NADH dehydrogenase (demethylmenaquinone-8 & 3 protons) (periplasm) (rxn08974), EC 1.6.5.3
   NADH [cytosol] + 2-Demethylmenaquinone 8 [cytosol] + H+ [extracellularC] -> NAD [cytosol] + 2-Demethylmenaquinol 8 [cytosol]

116. NADH dehydrogenase (demethylmenaquinone-8 & 2.8 protons) (rxn10124), EC 1.6.5.3
   NADH [cytosol] + 3.8 H+ [cytosol] + 2-Demethylmenaquinone 8 [cytosol] -> NAD [cytosol] + 2-Demethylmenaquinol 8 [cytosol] + 2.8 H+ [extracellularC]

117. t_Menaquinone 8
   Menaquinone 8 [boundary] <-> Menaquinone 8 [cytosol]

118. NADH dehydrogenase (menaquinone-8 & 3 protons) (periplasm) (rxn08973), EC 1.6.5.3
   NADH [cytosol] + 4 H+ [cytosol] + Menaquinone 8 [cytosol] -> NAD [cytosol] + Menaquinol 8 [cytosol] + 3 H+ [extracellularC]

119. NADH dehydrogenase (menaquinone-8 & 2 protons) (rxn10123), EC 1.6.5.3
   NADH [cytosol] + 3 H+ [cytosol] + Menaquinone 8 [cytosol] -> NAD [cytosol] + Menaquinol 8 [cytosol] + 2 H+ [extracellularC]

120. t_Ubiquinone-8
   Ubiquinone-8 [boundary] <-> Ubiquinone-8 [cytosol]

121. t_2-Oxobutyrate
   2-Oxobutyrate [boundary] <-> 2-Oxobutyrate [cytosol]

122. t_3MOP
   3MOP [boundary] <-> 3MOP [cytosol]

123. t_Neu5Ac
   Neu5Ac [boundary] <-> Neu5Ac [cytosol]

124. t_Glycerol-3-phosphate
   Glycerol-3-phosphate [boundary] <-> Glycerol-3-phosphate [cytosol]

125. t_H+
   H+ [boundary] <-> H+ [cytosol]

126. t_indol
   indol [boundary] <-> indol [cytosol]

127. t_Nicotinamide ribonucleotide
   Nicotinamide ribonucleotide [boundary] <-> Nicotinamide ribonucleotide [cytosol]

128. t_PAN
   PAN [boundary] <-> PAN [cytosol]

129. t_Pyridoxal phosphate
   Pyridoxal phosphate [boundary] <-> Pyridoxal phosphate [cytosol]

130. t_Zn2+
   Zn2+ [boundary] <-> Zn2+ [cytosol]

131. t_1,2-Diacyl-sn-glycerol dioctadecanoyl
   1,2-Diacyl-sn-glycerol dioctadecanoyl [boundary] <-> 1,2-Diacyl-sn-glycerol dioctadecanoyl [cytosol]

132. t_meso-2,6-Diaminopimelate
   meso-2,6-Diaminopimelate [boundary] <-> meso-2,6-Diaminopimelate [cytosol]

133. t_L-Serine
   L-Serine [boundary] <-> L-Serine [cytosol]

134. t_D-Fructose
   D-Fructose [boundary] <-> D-Fructose [cytosol]

135. t_Oxalate
   Oxalate [boundary] <-> Oxalate [cytosol]

136. t_beta D-Galactose
   beta D-Galactose [boundary] <-> beta D-Galactose [cytosol]

137. t_Arabinan
   Arabinan [boundary] <-> Arabinan [cytosol]

138. t_Starch
   Starch [boundary] <-> Starch [cytosol]

139. t_octanoate
   octanoate [boundary] <-> octanoate [cytosol]

140. t_Amylose
   Amylose [boundary] <-> Amylose [cytosol]

141. t_Raffinose_Melitose
   Melitose [boundary] <-> Melitose [cytosol]

142. t_Isovaleric_acid
   Isovaleric acid [boundary] <-> Isovaleric acid [cytosol]

143. t_H2O2
   H2O2 [boundary] <-> H2O2 [cytosol]

144. t_Nitric_oxide
   NO [boundary] <-> NO [cytosol]

145. NADH dehydrogenase (ubiquinone-8 & 3 protons) (periplasm) (rxn08972), EC 1.6.5.3
   NADH [cytosol] + 4 H+ [cytosol] + Ubiquinone-8 [cytosol] -> NAD [cytosol] + Ubiquinol-8 [cytosol] + 3 H+ [extracellularC]

146. NADH:ubiquinone oxidoreductase (rxn06111), EC 1.6.5.3, 1.6.99.3
   QH2 [cytosol] -> Q [cytosol] + 2 H+ [extracellularC]

147. NADH dehydrogenase (ubiquinone-8 & 4 protons) (rxn13726), EC 1.6.5.3
   NADH [cytosol] + 5 H+ [cytosol] + Ubiquinone-8 [cytosol] -> NAD [cytosol] + Ubiquinol-8 [cytosol] + 4 H+ [extracellularC]

148. NADH dehydrogenase (methylmenaquinone-7 & 4 protons) (rxn13729), EC 1.6.5.3
   NADH [cytosol] + 5 H+ [cytosol] + methylmenaquinone 7 [cytosol] -> NAD [cytosol] + methymenaquinol 7 [cytosol] + 4 H+ [extracellularC]

149. NADH dehydrogenase (ubiquinone-8 & 3.5 protons) (rxn10122), EC 1.6.5.3
   NADH [cytosol] + 4.5 H+ [cytosol] + Ubiquinone-8 [cytosol] -> NAD [cytosol] + Ubiquinol-8 [cytosol] + 3.5 H+ [extracellularC]

150. t_Sulfite
   Sulfite [boundary] <-> Sulfite [cytosol]

151. t_Nitrogen
   N2 [boundary] <-> N2 [cytosol]